One subsystem of EMBL GEMs Sporomusa acidovorans Mol, a genome-scale metabolic model of Sporomusa acidovorans Mol: 164 reactions and 92 genes.
The model file names no subsystems; reactions are grouped by the subsystem or pathway that their identifiers have in BiGG, VMH, KEGG or MetaCyc, so a group may be only a fragment of its pathway.

- 1,2-Diacyl-sn-glycerol (ditetradecanoyl, n-C14:0) [periplasm] → 1,2-Diacyl-sn-glycerol (ditetradecanoyl, n-C14:0) [cytosol]. 1,2 diacylglycerol transport via flipping (periplasm to cytoplasm, n-C14:0), no gene assigned.
- 1,2-Diacyl-sn-glycerol (dihexadec-9-enoyl, n-C16:1) [periplasm] → 1,2-Diacyl-sn-glycerol (dihexadec-9-enoyl, n-C16:1) [cytosol]. 1,2 diacylglycerol transport via flipping (periplasm to cytoplasm, n-C16:1), no gene assigned.
- 1,2-Diacyl-sn-glycerol (dioctadecanoyl, n-C18:0) [periplasm] → 1,2-Diacyl-sn-glycerol (dioctadecanoyl, n-C18:0) [cytosol]. 1,2 diacylglycerol transport via flipping (periplasm to cytoplasm, n-C18:0), no gene assigned.
- 1,2-Diacyl-sn-glycerol (dioctadec-11-enoyl, n-C18:1) [periplasm] → 1,2-Diacyl-sn-glycerol (dioctadec-11-enoyl, n-C18:1) [cytosol]. 1,2 diacylglycerol transport via flipping (periplasm to cytoplasm, n-C18:1), no gene assigned.
- 1,3-Propanediol [periplasm] ⇌ 1,3-Propanediol [cytosol]. 1,3-propanediol transporter (facilitated diffusion, periplasm), no gene assigned.
- 2-dodecanoyl-sn-glycerol 3-phosphate [periplasm] → 2-dodecanoyl-sn-glycerol 3-phosphate [cytosol]. 2-Acyl-sn-glycero-3-phosphatidate (n-C12:0) transporter via facilitated diffusion (periplasm), encoded by WP_093796370.1.
- 2-tetradec-7-enoyl-sn-glycerol 3-phosphate [periplasm] → 2-tetradec-7-enoyl-sn-glycerol 3-phosphate [cytosol]. 2-Acyl-sn-glycero-3-phosphatidate (n-C14:1) transporter via facilitated diffusion (periplasm), encoded by WP_093796370.1.
- 2-hexadec-9-enoyl-sn-glycerol 3-phosphate [periplasm] → 2-hexadec-9-enoyl-sn-glycerol 3-phosphate [cytosol]. 2-Acyl-sn-glycero-3-phosphatidate (n-C16:1) transporter via facilitated diffusion (periplasm), encoded by WP_093796370.1.
- 2-octadec-11-enoyl-sn-glycerol 3-phosphate [periplasm] → 2-octadec-11-enoyl-sn-glycerol 3-phosphate [cytosol]. 2-Acyl-sn-glycero-3-phosphatidate (n-C18:1) transporter via facilitated diffusion (periplasm), encoded by WP_093796370.1.
- 2-Acyl-sn-glycero-3-phosphoethanolamine (n-C12:0) [periplasm] → 2-Acyl-sn-glycero-3-phosphoethanolamine (n-C12:0) [cytosol]. 2-Acyl-sn-glycero-3-phosphoethanolamine (n-C12:0) transporter via facilitated diffusion (periplasm), encoded by WP_093796370.1.
- 2-Acyl-sn-glycero-3-phosphoethanolamine (n-C14:0) [periplasm] → 2-Acyl-sn-glycero-3-phosphoethanolamine (n-C14:0) [cytosol]. 2-Acyl-sn-glycero-3-phosphoethanolamine (n-C14:0) transporter via facilitated diffusion (periplasm), encoded by WP_093796370.1.
- 2-Acyl-sn-glycero-3-phosphoethanolamine (n-C14:1) [periplasm] → 2-Acyl-sn-glycero-3-phosphoethanolamine (n-C14:1) [cytosol]. 2-Acyl-sn-glycero-3-phosphoethanolamine (n-C14:1) transporter via facilitated diffusion (periplasm), encoded by WP_093796370.1.
- 2-Acyl-sn-glycero-3-phosphoethanolamine (n-C16:0) [periplasm] → 2-Acyl-sn-glycero-3-phosphoethanolamine (n-C16:0) [cytosol]. 2-Acyl-sn-glycero-3-phosphoethanolamine (n-C16:0) transporter via facilitated diffusion (periplasm), encoded by WP_093796370.1.
- 2-Acyl-sn-glycero-3-phosphoethanolamine (n-C16:1) [periplasm] → 2-Acyl-sn-glycero-3-phosphoethanolamine (n-C16:1) [cytosol]. 2-Acyl-sn-glycero-3-phosphoethanolamine (n-C16:1) transporter via facilitated diffusion (periplasm), encoded by WP_093796370.1.
- 2-Acyl-sn-glycero-3-phosphoethanolamine (n-C18:0) [periplasm] → 2-Acyl-sn-glycero-3-phosphoethanolamine (n-C18:0) [cytosol]. 2-Acyl-sn-glycero-3-phosphoethanolamine (n-C18:0) transporter via facilitated diffusion (periplasm), encoded by WP_093796370.1.
- 2-Acyl-sn-glycero-3-phosphoethanolamine (n-C18:1) [periplasm] → 2-Acyl-sn-glycero-3-phosphoethanolamine (n-C18:1) [cytosol]. 2-Acyl-sn-glycero-3-phosphoethanolamine (n-C18:1) transporter via facilitated diffusion (periplasm), encoded by WP_093796370.1.
- 2-Acyl-sn-glycero-3-phosphoglycerol (n-C12:0) [periplasm] → 2-Acyl-sn-glycero-3-phosphoglycerol (n-C12:0) [cytosol]. 2-Acyl-sn-glycero-3-phosphoglycerol (n-C12:0) transporter via facilitated diffusion (periplasm), encoded by WP_093796370.1.
- 2-Acyl-sn-glycero-3-phosphoglycerol (n-C14:0) [periplasm] → 2-Acyl-sn-glycero-3-phosphoglycerol (n-C14:0) [cytosol]. 2-Acyl-sn-glycero-3-phosphoglycerol (n-C14:0) transporter via facilitated diffusion (periplasm), encoded by WP_093796370.1.
- 2-Acyl-sn-glycero-3-phosphoglycerol (n-C14:1) [periplasm] → 2-Acyl-sn-glycero-3-phosphoglycerol (n-C14:1) [cytosol]. 2-Acyl-sn-glycero-3-phosphoglycerol (n-C14:1) transporter via facilitated diffusion (periplasm), encoded by WP_093796370.1.
- 2-Acyl-sn-glycero-3-phosphoglycerol (n-C16:0) [periplasm] → 2-Acyl-sn-glycero-3-phosphoglycerol (n-C16:0) [cytosol]. 2-Acyl-sn-glycero-3-phosphoglycerol (n-C16:0) transporter via facilitated diffusion (periplasm), encoded by WP_093796370.1.
- 2-Acyl-sn-glycero-3-phosphoglycerol (n-C16:1) [periplasm] → 2-Acyl-sn-glycero-3-phosphoglycerol (n-C16:1) [cytosol]. 2-Acyl-sn-glycero-3-phosphoglycerol (n-C16:1) transporter via facilitated diffusion (periplasm), encoded by WP_093796370.1.
- 2-Acyl-sn-glycero-3-phosphoglycerol (n-C18:0) [periplasm] → 2-Acyl-sn-glycero-3-phosphoglycerol (n-C18:0) [cytosol]. 2-Acyl-sn-glycero-3-phosphoglycerol (n-C18:0) transporter via facilitated diffusion (periplasm), encoded by WP_093796370.1.
- 2-Acyl-sn-glycero-3-phosphoglycerol (n-C18:1) [periplasm] → 2-Acyl-sn-glycero-3-phosphoglycerol (n-C18:1) [cytosol]. 2-Acyl-sn-glycero-3-phosphoglycerol (n-C18:1) transporter via facilitated diffusion (periplasm), encoded by WP_093796370.1.
- H+ [periplasm] + 2-Dehydro-D-gluconate [periplasm] → H+ [cytosol] + 2-Dehydro-D-gluconate [cytosol]. 2DHGLCNkt tpp, encoded by WP_093795386.1.
- H+ [periplasm] + 3-Methylbutanoic acid [periplasm] → H+ [cytosol] + 3-Methylbutanoic acid [cytosol]. H+/Isovalerate symport (periplasm), encoded by WP_093793495.1.
- Sodium [periplasm] + 3-Methylbutanoic acid [periplasm] → Sodium [cytosol] + 3-Methylbutanoic acid [cytosol]. Na+/Isovalerate symport (periplasm), encoded by WP_093793495.1.
- H+ [periplasm] + 4-Hydroxyphenylacetate [periplasm] → H+ [cytosol] + 4-Hydroxyphenylacetate [cytosol]. 4 hydroxyphenylacetate transport in via proton symport periplasm, encoded by WP_093791584.1 or WP_093793417.1 or WP_093795657.1 or WP_093797600.1.
- Acetoacetate [periplasm] + H+ [periplasm] ⇌ Acetoacetate [cytosol] + H+ [cytosol]. Acetoacetate transport via proton symport  (periplasm), encoded by WP_093796220.1.
- Acetate [periplasm] + H+ [periplasm] ⇌ Acetate [cytosol] + H+ [cytosol]. Acetate reversible transport via proton symport (periplasm), encoded by WP_093793495.1 or WP_093793779.1.
- Acetate [periplasm] + Sodium [periplasm] ⇌ Acetate [cytosol] + Sodium [cytosol]. Na+/Acetate symport (periplasm), encoded by WP_093793495.1.
- Adenine [periplasm] + H+ [periplasm] ⇌ Adenine [cytosol] + H+ [cytosol]. Adenine transport via proton symport (reversible) (periplasm), encoded by WP_093795364.1 or WP_093797049.1.
- Adenosine [periplasm] + H+ [periplasm] ⇌ Adenosine [cytosol] + H+ [cytosol]. Adenosine transport in via proton symport (periplasm), no gene assigned.
- ATP [cytosol] + H2O [cytosol] + D-Alanyl-D-alanine [periplasm] → ADP [cytosol] + D-Alanyl-D-alanine [cytosol] + H+ [cytosol] + Phosphate [cytosol]. D-alanyl-D-alanine (DalaDala) transport via ABC system (periplasm), encoded by (WP_093793697.1 and WP_093795127.1 and WP_093795128.1 and WP_093795130.1 and WP_093796499.1) or (WP_093795127.1 and WP_093795128.1 and WP_093795130.1 and WP_093796499.1 and WP_093797942.1).
- L-Arabinose [periplasm] + H+ [periplasm] ⇌ L-Arabinose [cytosol] + H+ [cytosol]. L-arabinose transport via proton symport (periplasm), encoded by WP_093796715.1.
- Ornithine [cytosol] + L-Arginine [periplasm] ⇌ L-Arginine [cytosol] + Ornithine [periplasm]. Arginine/ornithine antiporter (periplasm), encoded by WP_093793422.1.
- L-Asparagine [periplasm] + H+ [periplasm] ⇌ L-Asparagine [cytosol] + H+ [cytosol]. L-asparagine reversible transport via proton symport (periplasm), no gene assigned.
- Arsenite [cytosol] + Sodium [periplasm] → Sodium [cytosol] + Arsenite [periplasm]. Arsenite transporter via sodium antiport (periplasm), encoded by WP_093794810.1.
- Arsenite [cytosol] + ATP [cytosol] + H2O [cytosol] → ADP [cytosol] + H+ [cytosol] + Phosphate [cytosol] + Arsenite [periplasm]. Arsenite efflux via ATP hydrolysis (periplasm) (EC 3.6.3.16), encoded by WP_093795090.1.
- L-Aspartate [periplasm] + 2 H+ [periplasm] → L-Aspartate [cytosol] + 2 H+ [cytosol]. Aspartate transport via proton symport (2 H) (periplasm), encoded by WP_093793779.1.
- L-Aspartate [periplasm] + H+ [periplasm] → L-Aspartate [cytosol] + H+ [cytosol]. L-aspartate transport in via proton symport (periplasm), encoded by WP_093795522.1.
- Butyrate (n-C4:0) [periplasm] + H+ [periplasm] ⇌ Butyrate (n-C4:0) [cytosol] + H+ [cytosol]. Butyrate transport via proton symport, reversible (periplasm), encoded by WP_093793495.1 or WP_093796220.1.
- Butyrate (n-C4:0) [periplasm] + Sodium [periplasm] → Butyrate (n-C4:0) [cytosol] + Sodium [cytosol]. Butyrate transport via sodium symport (periplasm), encoded by WP_093793495.1.
- H+ [periplasm] + Benzoate [periplasm] → H+ [cytosol] + Benzoate [cytosol]. Benzoate transport in via proton symport (periplasm), encoded by WP_093793779.1 or WP_093795629.1.
- Catechol [periplasm] ⇌ Catechol [cytosol]. Catechol transport via diffusion   periplasm, no gene assigned.
- Cadmium [cytosol] + H+ [periplasm] + Potassium [periplasm] → H+ [cytosol] + Potassium [cytosol] + Cadmium [periplasm]. Cadmium (Cd+2) transport out via proton antiport (periplasm), encoded by (WP_093792455.1 and WP_093792778.1 and WP_093793632.1 and WP_093794367.1) or (WP_093792776.1 and WP_093792778.1 and WP_093793632.1 and WP_093794216.1).
- Phosphoenolpyruvate [cytosol] + Cellobiose [extracellular space] → Pyruvate [cytosol] + 6pgg c [cytosol]. Cellobiose transport via PEPPyr PTS, encoded by (WP_093792240.1 and WP_093792250.1 and WP_093794425.1) or (WP_093792240.1 and WP_093792248.1 and WP_093792250.1 and WP_093792252.1 and WP_093794425.1).
- H+ [periplasm] + Pyruvate [periplasm] ⇌ H+ [cytosol] + Pyruvate [cytosol]. Pyruvate reversible transport via proton symport (periplasm), encoded by WP_093793495.1.
- ATP [cytosol] + H2O [cytosol] + Cys-Gly [periplasm] → ADP [cytosol] + Cys-Gly [cytosol] + H+ [cytosol] + Phosphate [cytosol]. L-Cysteinylglycine (Cys-Gly) transport via ABC system (periplasm), encoded by (WP_093793697.1 and WP_093795127.1 and WP_093795128.1 and WP_093795130.1 and WP_093796499.1) or (WP_093795127.1 and WP_093795128.1 and WP_093795130.1 and WP_093796499.1 and WP_093797942.1).
- Phosphoenolpyruvate [cytosol] + N,N'-diacetylchitobiose [periplasm] → Diacetylchitobiose-6-phosphate [cytosol] + Pyruvate [cytosol]. Chitobiose transport via PEP:Pyr PTS (periplasm), encoded by WP_093794425.1.
- Citrate [periplasm] + H+ [periplasm] → Citrate [cytosol] + H+ [cytosol]. CITt kt, encoded by WP_093794468.1.
- CO2 [periplasm] ⇌ CO2 [cytosol]. CO2 transporter via diffusion (periplasm), spontaneous (no gene).
- Co2+ [cytosol] + H+ [periplasm] + Potassium [periplasm] → H+ [cytosol] + Potassium [cytosol] + Co2+ [periplasm]. Cobalt transport out via proton antiporter (periplasm), encoded by (WP_093792455.1 and WP_093792778.1 and WP_093793632.1 and WP_093794367.1) or (WP_093792776.1 and WP_093792778.1 and WP_093793632.1 and WP_093794216.1).
- ATP [cytosol] + H2O [cytosol] + Cu2+ [periplasm] → ADP [cytosol] + Cu2+ [cytosol] + H+ [cytosol] + Phosphate [cytosol]. Copper transport via ABC system (periplasm) (EC 3.6.3.4), no gene assigned.
- Cyanate [periplasm] + H+ [periplasm] → Cyanate [cytosol] + H+ [cytosol]. Cyanate transport via proton symport (periplasm), encoded by WP_093792066.1.
- Cytidine [periplasm] + H+ [periplasm] ⇌ Cytidine [cytosol] + H+ [cytosol]. Cytidine transport in via proton symport (periplasm), no gene assigned.
- D-Alanine [periplasm] + H+ [periplasm] → D-Alanine [cytosol] + H+ [cytosol]. D-alanine transport in via proton symport (periplasm), no gene assigned.
- 2-Dehydro-3-deoxy-D-gluconate [periplasm] + H+ [periplasm] ⇌ 2-Dehydro-3-deoxy-D-gluconate [cytosol] + H+ [cytosol]. 2-dehydro-3-deoxy-D-gluconate transport via proton symport, reversible (periplasm), encoded by WP_093792281.1.
- H+ [periplasm] + D-Lactate [periplasm] ⇌ H+ [cytosol] + D-Lactate [cytosol]. D-lactate transport via proton symport (periplasm), encoded by WP_093793517.1.
- Ethanol [periplasm] ⇌ Ethanol [cytosol]. Ethanol reversible transport via diffusion (periplasm), spontaneous (no gene).
- GTP [cytosol] + H2O [cytosol] + Fe3+ [periplasm] → Fe3+ [cytosol] + GDP [cytosol] + H+ [cytosol] + Phosphate [cytosol]. Iron (III) transport via ABC system (GTP) (periplasm), encoded by WP_093795241.1.
- L-Fucose [periplasm] + H+ [periplasm] ⇌ L-Fucose [cytosol] + H+ [cytosol]. L-fucose transport via proton symport (periplasm), encoded by WP_093794279.1.
- Fumarate [periplasm] + 2 H+ [periplasm] → Fumarate [cytosol] + 2 H+ [cytosol]. Fumarate transport via proton symport (2 H) (periplasm), encoded by WP_093793779.1.
- Succinate [cytosol] + Fumarate [periplasm] ⇌ Fumarate [cytosol] + Succinate [periplasm]. Succinate:fumarate antiporter (periplasm), encoded by WP_093794168.1.
- 2 H+ [periplasm] + Succinate [periplasm] → 2 H+ [cytosol] + Succinate [cytosol]. Succinate transport via proton symport (2 H) (periplasm), encoded by WP_093793779.1.
- Succinate [cytosol] + L-tartrate [periplasm] ⇌ L-tartrate [cytosol] + Succinate [periplasm]. Tartrate/succinate antiporter (periplasm), encoded by WP_093793513.1.
- Fumarate [periplasm] + 3 H+ [periplasm] → Fumarate [cytosol] + 3 H+ [cytosol]. Fumarate transport via proton symport (3 H) (periplasm), encoded by WP_093794168.1.
- L-Galactonate [periplasm] + H+ [periplasm] → L-Galactonate [cytosol] + H+ [cytosol]. L-galactonate transport via proton symport (periplasm), encoded by WP_093791584.1 or WP_093795690.1.
- D-Galactonate [periplasm] + H+ [periplasm] → D-Galactonate [cytosol] + H+ [cytosol]. D-galactonate transport via proton symport (periplasm), encoded by WP_093791584.1.
- D-Galactarate [periplasm] + H+ [periplasm] ⇌ D-Galactarate [cytosol] + H+ [cytosol]. D-galactarte transport via proton symport, reversible (periplasm), encoded by WP_093793182.1.
- D-Galacturonate [periplasm] + H+ [periplasm] ⇌ D-Galacturonate [cytosol] + H+ [cytosol]. D-galacturonate transport via proton symport, reversible (periplasm), encoded by WP_093796119.1.
- D-Gluconate [periplasm] + H+ [periplasm] ⇌ D-Gluconate [cytosol] + H+ [cytosol]. D-gluconate transport via proton symport, reversible (periplasm), encoded by WP_093794482.1 or WP_093795092.1.
- D-Glucarate [periplasm] + H+ [periplasm] ⇌ D-Glucarate [cytosol] + H+ [cytosol]. D-glucarate transport via proton symport, reversible (periplasm), encoded by WP_093793182.1.
- D-Glucose [periplasm] + H+ [periplasm] → D-Glucose [cytosol] + H+ [cytosol]. D-glucose transport in via proton symport (periplasm), encoded by WP_093796715.1.
- D-Glucuronate [periplasm] + H+ [periplasm] ⇌ D-Glucuronate [cytosol] + H+ [cytosol]. D-glucuronate transport via proton symport, reversible (periplasm), encoded by WP_093792281.1 or WP_093796119.1.
- ATP [cytosol] + H2O [cytosol] + L-Glutamine [periplasm] → ADP [cytosol] + L-Glutamine [cytosol] + H+ [cytosol] + Phosphate [cytosol]. L-glutamine transport via ABC system (periplasm) (EC 3.6.3.21), encoded by (WP_093793137.1 and WP_093796319.1 and WP_093796320.1) or (WP_093796318.1 and WP_093796319.1 and WP_093796320.1).
- L-Glutamate [periplasm] + H+ [periplasm] ⇌ L-Glutamate [cytosol] + H+ [cytosol]. L-glutamate transport via proton symport, reversible (periplasm), encoded by WP_093795522.1.
- 4-Aminobutanoate [cytosol] + L-Glutamate [periplasm] ⇌ L-Glutamate [cytosol] + 4-Aminobutanoate [periplasm]. 4-aminobutyrate/glutamate antiport (periplasm), no gene assigned.
- 4-Aminobutanoate [periplasm] + H+ [periplasm] → 4-Aminobutanoate [cytosol] + H+ [cytosol]. 4-aminobutyrate transport in via proton symport (periplasm), encoded by WP_093793844.1.
- Phosphate [cytosol] + Glycerol 3-phosphate [periplasm] → Glycerol 3-phosphate [cytosol] + Phosphate [periplasm]. Glycerol-3-phosphate : phosphate antiporter (periplasm), encoded by WP_093797315.1.
- (R)-Glycerate [periplasm] + H+ [periplasm] ⇌ (R)-Glycerate [cytosol] + H+ [cytosol]. D-glycerate transport via proton symport, reversible (periplasm), encoded by WP_093793182.1.
- Glycolate [periplasm] + H+ [periplasm] ⇌ Glycolate [cytosol] + H+ [cytosol]. Glycolate transport via proton symport, reversible (periplasm), encoded by WP_093793517.1.
- Glycerol [cytosol] ⇌ Glycerol [periplasm]. Glycerol transport via channel (periplasm), spontaneous (no gene).
- Guanosine [periplasm] + H+ [periplasm] → Guanosine [cytosol] + H+ [cytosol]. Guanosine transport in via proton symport (periplasm), no gene assigned.
- Guanine [periplasm] + H+ [periplasm] → Guanine [cytosol] + H+ [cytosol]. Guanine transport in via proton symport (periplasm), encoded by WP_093797049.1.
- H2O [periplasm] ⇌ H2O [cytosol]. H2O transport via diffusion (periplasm), spontaneous (no gene).
- H2 [periplasm] ⇌ H2 [cytosol]. Hydrogen transport diffusion (periplasm), spontaneous (no gene).
- H+ [periplasm] + Hexanoate (n-C6:0) [periplasm] ⇌ H+ [cytosol] + Hexanoate (n-C6:0) [cytosol]. Hexanoate transport via proton symport, reversible (periplasm), encoded by WP_093796220.1.
- H+ [periplasm] + L-Histidine [periplasm] ⇌ H+ [cytosol] + L-Histidine [cytosol]. L-histidine reversible transport via proton symport (periplasm), encoded by WP_093793345.1.
- H+ [periplasm] + Hypoxanthine [periplasm] → H+ [cytosol] + Hypoxanthine [cytosol]. Hypoxanthine transport in via proton symport (periplasm), encoded by WP_093797049.1.
- H+ [periplasm] + Isocitrate [periplasm] ⇌ H+ [cytosol] + Isocitrate [cytosol]. ICITt kt, encoded by WP_093794468.1.
- ATP [cytosol] + H2O [cytosol] + KDO(2)-lipid IV(A) [cytosol] → ADP [cytosol] + H+ [cytosol] + Phosphate [cytosol] + KDO(2)-lipid IV(A) [periplasm]. KDO(2)-lipid IV A transport via ABC system (periplasm), encoded by WP_093793132.1 or WP_093794007.1.
- L-alanine-L-glutamate [periplasm] + H+ [periplasm] → L-alanine-L-glutamate [cytosol] + H+ [cytosol]. L-alanyl-L-glutamate transport in via proton symport (periplasm), encoded by WP_093794304.1 or WP_093794305.1.
- ATP [cytosol] + H2O [cytosol] + L-Leucine [periplasm] → ADP [cytosol] + H+ [cytosol] + L-Leucine [cytosol] + Phosphate [cytosol]. L-leucine transport via ABC system (periplasm), encoded by WP_093794012.1 and WP_093794013.1 and WP_093794014.1 and WP_093794015.1.
- H+ [periplasm] + L-Lactate [periplasm] ⇌ H+ [cytosol] + L-Lactate [cytosol]. L-lactate reversible transport via proton symport (periplasm), encoded by WP_093793517.1.
- L-Lysine [cytosol] + H+ [periplasm] → H+ [cytosol] + L-Lysine [periplasm]. L-lysine transport out via proton antiport (cytoplasm to periplasm), encoded by WP_093793982.1.
- 2 H+ [periplasm] + L-Malate [periplasm] → 2 H+ [cytosol] + L-Malate [cytosol]. Malate transport via proton symport (2 H) (periplasm), encoded by WP_093793779.1.
- Methanol [periplasm] ⇌ Methanol [cytosol]. Methanol reversible transport via diffusion (periplasm), spontaneous (no gene).
- H+ [periplasm] + Mn2+ [periplasm] → H+ [cytosol] + Mn2+ [cytosol]. Manganese (Mn+2) transport in via proton symport (periplasm), encoded by WP_093796016.1.
- Nickel [cytosol] + H+ [periplasm] + Potassium [periplasm] → H+ [cytosol] + Potassium [cytosol] + Nickel [periplasm]. Nickel transport out via antiport (periplasm), encoded by (WP_093792455.1 and WP_093792778.1 and WP_093793632.1 and WP_093794367.1) or (WP_093792776.1 and WP_093792778.1 and WP_093793632.1 and WP_093794216.1).
- 2 H+ [periplasm] + Oxaloacetate [periplasm] → 2 H+ [cytosol] + Oxaloacetate [cytosol]. Oxaloacetate transport via proton symport 2 H  periplasm, encoded by WP_093793779.1.
- 2 H+ [periplasm] + Orotate [periplasm] → 2 H+ [cytosol] + Orotate [cytosol]. Orotate transport via proton symport (2 H) (periplasm), encoded by WP_093793779.1.
- Formate [cytosol] + Oxalate [periplasm] ⇌ Oxalate [cytosol] + Formate [periplasm]. Oxalate:Formate antiporter (periplasm), encoded by WP_093795583.1.
- ATP [cytosol] + H2O [cytosol] + 1,2-didodecanoyl-sn-glycerol 3-phosphate [cytosol] → ADP [cytosol] + H+ [cytosol] + Phosphate [cytosol] + 1,2-didodecanoyl-sn-glycerol 3-phosphate [periplasm]. Phosphatidate transport via ABC system (n-C12:0, periplasm), encoded by WP_093793132.1 or WP_093794007.1.
- ATP [cytosol] + H2O [cytosol] + 1,2-ditetradecanoyl-sn-glycerol 3-phosphate [cytosol] → ADP [cytosol] + H+ [cytosol] + Phosphate [cytosol] + 1,2-ditetradecanoyl-sn-glycerol 3-phosphate [periplasm]. Phosphatidate transport via ABC system (n-C14:0, periplasm), encoded by WP_093793132.1 or WP_093794007.1.
- ATP [cytosol] + H2O [cytosol] + 1,2-ditetradec-7-enoyl-sn-glycerol 3-phosphate [cytosol] → ADP [cytosol] + H+ [cytosol] + Phosphate [cytosol] + 1,2-ditetradec-7-enoyl-sn-glycerol 3-phosphate [periplasm]. Phosphatidate transport via ABC system (n-C14:1, periplasm), encoded by WP_093793132.1 or WP_093794007.1.
- ATP [cytosol] + H2O [cytosol] + 1,2-dihexadecanoyl-sn-glycerol 3-phosphate [cytosol] → ADP [cytosol] + H+ [cytosol] + Phosphate [cytosol] + 1,2-dihexadecanoyl-sn-glycerol 3-phosphate [periplasm]. Phosphatidate transport via ABC system (n-C16:0, periplasm), encoded by WP_093793132.1 or WP_093794007.1.
- ATP [cytosol] + H2O [cytosol] + 1,2-dihexadec-9-enoyl-sn-glycerol 3-phosphate [cytosol] → ADP [cytosol] + H+ [cytosol] + Phosphate [cytosol] + 1,2-dihexadec-9-enoyl-sn-glycerol 3-phosphate [periplasm]. Phosphatidate transport via ABC system (n-C16:1, periplasm), encoded by WP_093793132.1 or WP_093794007.1.
- ATP [cytosol] + H2O [cytosol] + 1,2-dioctadecanoyl-sn-glycerol 3-phosphate [cytosol] → ADP [cytosol] + H+ [cytosol] + Phosphate [cytosol] + 1,2-dioctadecanoyl-sn-glycerol 3-phosphate [periplasm]. Phosphatidate transport via ABC system (n-C18:0, periplasm), encoded by WP_093793132.1 or WP_093794007.1.
- ATP [cytosol] + H2O [cytosol] + 1,2-dioctadec-11-enoyl-sn-glycerol 3-phosphate [cytosol] → ADP [cytosol] + H+ [cytosol] + Phosphate [cytosol] + 1,2-dioctadec-11-enoyl-sn-glycerol 3-phosphate [periplasm]. Phosphatidate transport via ABC system (n-C18:1, periplasm), encoded by WP_093793132.1 or WP_093794007.1.
- ATP [cytosol] + H2O [cytosol] + Phosphatidylethanolamine (didodecanoyl, n-C12:0) [cytosol] → ADP [cytosol] + H+ [cytosol] + Phosphate [cytosol] + Phosphatidylethanolamine (didodecanoyl, n-C12:0) [periplasm]. Phosphatidylethanolamine transport via ABC system (n-C12:0, periplasm), encoded by WP_093793132.1 or WP_093794007.1.
- ATP [cytosol] + H2O [cytosol] + Phosphatidylethanolamine (ditetradecanoyl, n-C14:0) [cytosol] → ADP [cytosol] + H+ [cytosol] + Phosphate [cytosol] + Phosphatidylethanolamine (ditetradecanoyl, n-C14:0) [periplasm]. Phosphatidylethanolamine transport via ABC system (n-C14:0, periplasm), encoded by WP_093793132.1 or WP_093794007.1.
- ATP [cytosol] + H2O [cytosol] + Phosphatidylethanolamine (ditetradec-7-enoyl, n-C14:1) [cytosol] → ADP [cytosol] + H+ [cytosol] + Phosphate [cytosol] + Phosphatidylethanolamine (ditetradec-7-enoyl, n-C14:1) [periplasm]. Phosphatidylethanolamine transport via ABC system (n-C14:1, periplasm), encoded by WP_093793132.1 or WP_093794007.1.
- ATP [cytosol] + H2O [cytosol] + Phosphatidylethanolamine (dihexadecanoyl, n-C16:0) [cytosol] → ADP [cytosol] + H+ [cytosol] + Phosphate [cytosol] + Phosphatidylethanolamine (dihexadecanoyl, n-C16:0) [periplasm]. Phosphatidylethanolamine transport via ABC system (n-C16:0, periplasm), encoded by WP_093793132.1 or WP_093794007.1.
- ATP [cytosol] + H2O [cytosol] + Phosphatidylethanolamine (dihexadec-9enoyl, n-C16:1) [cytosol] → ADP [cytosol] + H+ [cytosol] + Phosphate [cytosol] + Phosphatidylethanolamine (dihexadec-9enoyl, n-C16:1) [periplasm]. Phosphatidylethanolamine transport via ABC system (n-C16:1, periplasm), encoded by WP_093793132.1 or WP_093794007.1.
- ATP [cytosol] + H2O [cytosol] + Phosphatidylethanolamine (dioctadecanoyl, n-C18:0) [cytosol] → ADP [cytosol] + H+ [cytosol] + Phosphate [cytosol] + Phosphatidylethanolamine (dioctadecanoyl, n-C18:0) [periplasm]. Phosphatidylethanolamine transport via ABC system (n-C18:0, periplasm), encoded by WP_093793132.1 or WP_093794007.1.
- ATP [cytosol] + H2O [cytosol] + Phosphatidylethanolamine (dioctadec-11-enoyl, n-C18:1) [cytosol] → ADP [cytosol] + H+ [cytosol] + Phosphate [cytosol] + Phosphatidylethanolamine (dioctadec-11-enoyl, n-C18:1) [periplasm]. Phosphatidylethanolamine transport via ABC system (n-C18:1, periplasm), encoded by WP_093793132.1 or WP_093794007.1.
- ATP [cytosol] + H2O [cytosol] + Phosphatidylglycerol (didodecanoyl, n-C12:0) [cytosol] → ADP [cytosol] + H+ [cytosol] + Phosphate [cytosol] + Phosphatidylglycerol (didodecanoyl, n-C12:0) [periplasm]. Phosphatidylglycerol transport via ABC system (n-C12:0, periplasm), encoded by WP_093793132.1 or WP_093794007.1.
- ATP [cytosol] + H2O [cytosol] + Phosphatidylglycerol (ditetradecanoyl, n-C14:0) [cytosol] → ADP [cytosol] + H+ [cytosol] + Phosphate [cytosol] + Phosphatidylglycerol (ditetradecanoyl, n-C14:0) [periplasm]. Phosphatidylglycerol transport via ABC system (n-C14:0, periplasm), encoded by WP_093793132.1 or WP_093794007.1.
- ATP [cytosol] + H2O [cytosol] + Phosphatidylglycerol (ditetradec-7-enoyl, n-C14:1) [cytosol] → ADP [cytosol] + H+ [cytosol] + Phosphate [cytosol] + Phosphatidylglycerol (ditetradec-7-enoyl, n-C14:1) [periplasm]. Phosphatidylglycerol transport via ABC system (n-C14:1, periplasm), encoded by WP_093793132.1 or WP_093794007.1.
- ATP [cytosol] + H2O [cytosol] + Phosphatidylglycerol (dihexadecanoyl, n-C16:0) [cytosol] → ADP [cytosol] + H+ [cytosol] + Phosphate [cytosol] + Phosphatidylglycerol (dihexadecanoyl, n-C16:0) [periplasm]. Phosphatidylglycerol transport via ABC system (n-C16:0, periplasm), encoded by WP_093793132.1 or WP_093794007.1.
- ATP [cytosol] + H2O [cytosol] + Phosphatidylglycerol (dihexadec-9-enoyl, n-C16:1) [cytosol] → ADP [cytosol] + H+ [cytosol] + Phosphate [cytosol] + Phosphatidylglycerol (dihexadec-9-enoyl, n-C16:1) [periplasm]. Phosphatidylglycerol transport via ABC system (n-C16:1, periplasm), encoded by WP_093793132.1 or WP_093794007.1.
- ATP [cytosol] + H2O [cytosol] + Phosphatidylglycerol (dioctadecanoyl, n-C18:0) [cytosol] → ADP [cytosol] + H+ [cytosol] + Phosphate [cytosol] + Phosphatidylglycerol (dioctadecanoyl, n-C18:0) [periplasm]. Phosphatidylglycerol transport via ABC system (n-C18:0, periplasm), encoded by WP_093793132.1 or WP_093794007.1.
- ATP [cytosol] + H2O [cytosol] + Phosphatidylglycerol (dioctadec-11-enoyl, n-C18:1) [cytosol] → ADP [cytosol] + H+ [cytosol] + Phosphate [cytosol] + Phosphatidylglycerol (dioctadec-11-enoyl, n-C18:1) [periplasm]. Phosphatidylglycerol transport via ABC system (n-C18:1, periplasm), encoded by WP_093793132.1 or WP_093794007.1.
- ATP [cytosol] + H2O [cytosol] + Phosphatidylglycerophosphate (didodecanoyl, n-C12:0) [cytosol] → ADP [cytosol] + H+ [cytosol] + Phosphate [cytosol] + Phosphatidylglycerophosphate (didodecanoyl, n-C12:0) [periplasm]. Phosphatidylglycerophosphate transport via ABC system (n-C12:0, periplasm), encoded by WP_093793132.1 or WP_093794007.1.
- ATP [cytosol] + H2O [cytosol] + Phosphatidylglycerophosphate (ditetradecanoyl, n-C14:0) [cytosol] → ADP [cytosol] + H+ [cytosol] + Phosphate [cytosol] + Phosphatidylglycerophosphate (ditetradecanoyl, n-C14:0) [periplasm]. Phosphatidylglycerophosphate transport via ABC system (n-C14:0, periplasm), encoded by WP_093793132.1 or WP_093794007.1.
- ATP [cytosol] + H2O [cytosol] + Phosphatidylglycerophosphate (ditetradec-7-enoyl, n-C14:1) [cytosol] → ADP [cytosol] + H+ [cytosol] + Phosphate [cytosol] + Phosphatidylglycerophosphate (ditetradec-7-enoyl, n-C14:1) [periplasm]. Phosphatidylglycerophosphate transport via ABC system (n-C14:1, periplasm), encoded by WP_093793132.1 or WP_093794007.1.
- ATP [cytosol] + H2O [cytosol] + Phosphatidylglycerophosphate (dihexadecanoyl, n-C16:0) [cytosol] → ADP [cytosol] + H+ [cytosol] + Phosphate [cytosol] + Phosphatidylglycerophosphate (dihexadecanoyl, n-C16:0) [periplasm]. Phosphatidylglycerophosphate transport via ABC system (n-C16:0, periplasm), encoded by WP_093793132.1 or WP_093794007.1.
- ATP [cytosol] + H2O [cytosol] + Phosphatidylglycerophosphate (dihexadec-9-enoyl, n-C16:1) [cytosol] → ADP [cytosol] + H+ [cytosol] + Phosphate [cytosol] + Phosphatidylglycerophosphate (dihexadec-9-enoyl, n-C16:1) [periplasm]. Phosphatidylglycerophosphate transport via ABC system (n-C16:1, periplasm), encoded by WP_093793132.1 or WP_093794007.1.
- ATP [cytosol] + H2O [cytosol] + Phosphatidylglycerophosphate (dioctadecanoyl, n-C18:0) [cytosol] → ADP [cytosol] + H+ [cytosol] + Phosphate [cytosol] + Phosphatidylglycerophosphate (dioctadecanoyl, n-C18:0) [periplasm]. Phosphatidylglycerophosphate transport via ABC system (n-C18:0, periplasm), encoded by WP_093793132.1 or WP_093794007.1.
- ATP [cytosol] + H2O [cytosol] + Phosphatidylglycerophosphate (dioctadec-11-enoyl, n-C18:1) [cytosol] → ADP [cytosol] + H+ [cytosol] + Phosphate [cytosol] + Phosphatidylglycerophosphate (dioctadec-11-enoyl, n-C18:1) [periplasm]. Phosphatidylglycerophosphate transport via ABC system (n-C18:1, periplasm), encoded by WP_093793132.1 or WP_093794007.1.
- ATP [cytosol] + H2O [cytosol] + Protoheme [cytosol] → ADP [cytosol] + H+ [cytosol] + Phosphate [cytosol] + Protoheme [periplasm]. Protoheme transport via ABC system (periplasm) (EC 3.6.3.41), encoded by WP_093794609.1 and WP_093794610.1 and WP_093794677.1.
- H+ [periplasm] + L-Phenylalanine [periplasm] ⇌ H+ [cytosol] + L-Phenylalanine [cytosol]. L-phenylalanine reversible transport via proton symport (periplasm), encoded by WP_093793345.1 or WP_093793352.1.
- H2O [cytosol] + Diphosphate [cytosol] → 2 Phosphate [cytosol] + H+ [periplasm]. Inorganic diphosphatase (one proton translocation) (periplasm) (EC 3.6.1.1), encoded by WP_093798026.1.
- H+ [periplasm] + Propionate (n-C3:0) [periplasm] → H+ [cytosol] + Propionate (n-C3:0) [cytosol]. H+/Propionate symporter (periplasm), encoded by WP_093793495.1.
- Sodium [periplasm] + Propionate (n-C3:0) [periplasm] → Sodium [cytosol] + Propionate (n-C3:0) [cytosol]. Na+/Propionate symporter (periplasm), encoded by WP_093793495.1.
- ATP [cytosol] + H2O [cytosol] + L-Prolinylglycine [periplasm] → ADP [cytosol] + H+ [cytosol] + Phosphate [cytosol] + L-Prolinylglycine [cytosol]. L-Prolinylglycine (Pro-Gly) transport via ABC system (periplasm), encoded by (WP_093793697.1 and WP_093795127.1 and WP_093795128.1 and WP_093795130.1 and WP_093796499.1) or (WP_093795127.1 and WP_093795128.1 and WP_093795130.1 and WP_093796499.1 and WP_093797942.1).
- H+ [periplasm] + L-Proline [periplasm] ⇌ H+ [cytosol] + L-Proline [cytosol]. L-proline reversible transport via proton symport (periplasm), encoded by WP_093793844.1.
- ATP [cytosol] + H2O [cytosol] + Putrescine [periplasm] → ADP [cytosol] + H+ [cytosol] + Phosphate [cytosol] + Putrescine [cytosol]. Putrescine transport via ABC system (periplasm) (EC 3.6.3.31), encoded by WP_093794057.1.
- Sodium [periplasm] + Pyruvate [periplasm] → Sodium [cytosol] + Pyruvate [cytosol]. Pyruvate transport via sodium symport, encoded by WP_093793495.1.
- ATP [cytosol] + H2O [cytosol] + D-Ribose [periplasm] → ADP [cytosol] + H+ [cytosol] + Phosphate [cytosol] + D-Ribose [cytosol]. D-ribose transport via ABC system (periplasm) (EC 3.6.3.17), encoded by WP_093797446.1.
- ATP [cytosol] + H2O [cytosol] + Salmochelin-S4 [cytosol] → ADP [cytosol] + H+ [cytosol] + Phosphate [cytosol] + Salmochelin-S4 [periplasm]. Salmochelin S4 transport via ABC system periplasm, no gene assigned.
- H+ [periplasm] + L-Serine [periplasm] ⇌ H+ [cytosol] + L-Serine [cytosol]. L-serine reversible transport via proton symport (periplasm), encoded by WP_093797502.1.
- H+ [periplasm] + Shikimate [periplasm] → H+ [cytosol] + Shikimate [cytosol]. Shikimate transport in via proton symport (periplasm), encoded by WP_093794766.1.
- H+ [periplasm] + L-Tryptophan [periplasm] ⇌ H+ [cytosol] + L-Tryptophan [cytosol]. L-tryptophan reversible transport via proton symport (periplasm), encoded by WP_093793345.1.
- H+ [periplasm] + L-Tyrosine [periplasm] ⇌ H+ [cytosol] + L-Tyrosine [cytosol]. L-tyrosine reversible transport via proton symport (periplasm), encoded by WP_093793345.1 or WP_093793352.1.
- H+ [periplasm] + 4-Hydroxybenzoate [periplasm] ⇌ 4-Hydroxybenzoate [cytosol] + H+ [cytosol]. UHBZ1t LPAREN pp RPAREN, encoded by WP_093797683.1.
- H+ [periplasm] + Uracil [periplasm] → H+ [cytosol] + Uracil [cytosol]. Uracil transport in via proton symport (periplasm), encoded by WP_093794751.1.
- Urea [periplasm] ⇌ Urea [cytosol]. Urea transport via facilitate diffusion (periplasm), no gene assigned.
- H+ [periplasm] + Uridine [periplasm] ⇌ H+ [cytosol] + Uridine [cytosol]. Uridine transport in via proton symport (periplasm), no gene assigned.
- Zinc [cytosol] + H+ [periplasm] + Potassium [periplasm] → H+ [cytosol] + Potassium [cytosol] + Zinc [periplasm]. Zinc transport out via antiport (periplasm), encoded by (WP_093792455.1 and WP_093792778.1 and WP_093793632.1 and WP_093794367.1) or (WP_093792776.1 and WP_093792778.1 and WP_093793632.1 and WP_093794216.1).
- H+ [periplasm] + Arsenate [periplasm] ⇌ Arsenate [cytosol] + H+ [cytosol]. Arsenate reversible transport via symport (periplasm), encoded by WP_093793869.1.
- Arsenate [cytosol] + Sodium [periplasm] → Sodium [cytosol] + Arsenate [periplasm]. Arsenate transporter via sodium antiport (periplasm), encoded by WP_093794810.1.
- ATP [cytosol] + H2O [cytosol] + L-Cysteine [periplasm] → ADP [cytosol] + L-Cysteine [cytosol] + H+ [cytosol] + Phosphate [cytosol]. L-cysteine uptake via ABC system (periplasm) (EC 3.6.3.21), encoded by WP_093794769.1 and WP_093794770.1 and WP_093794771.1.
- L-Cysteine [cytosol] → L-Cysteine [periplasm]. L-cysteine export via facilitated transport, encoded by WP_093793647.1 or WP_093793731.1.
- H+ [periplasm] + D Arabinose [periplasm] → H+ [cytosol] + D Arabinose [cytosol]. D-arabinose transport via proton symport (periplasm), encoded by WP_093796715.1.
- H+ [periplasm] + D Arabinose [cytosol] → H+ [cytosol] + D Arabinose [periplasm]. D-arabinose transport via proton antiport (periplasm), encoded by WP_093797436.1.
- GTP [cytosol] + H2O [cytosol] + Fe2+ [periplasm] → Fe2+ [cytosol] + GDP [cytosol] + H+ [cytosol] + Phosphate [cytosol]. Iron (II) transport via ABC system (GTP) (periplasm), encoded by WP_093795241.1.
- Fe2+ [cytosol] + H+ [periplasm] + Potassium [periplasm] → H+ [cytosol] + Potassium [cytosol] + Fe2+ [periplasm]. Iron(II) transport out via antiport (periplasm), encoded by (WP_093792455.1 and WP_093792778.1 and WP_093793632.1 and WP_093794367.1) or (WP_093792776.1 and WP_093792778.1 and WP_093793632.1 and WP_093794216.1).
- ATP [cytosol] + Reduced glutathione [cytosol] + H2O [cytosol] → ADP [cytosol] + H+ [cytosol] + Phosphate [cytosol] + Reduced glutathione [periplasm]. Glutathione export via ABC system (cytoplasm to periplasm), no gene assigned.
- ATP [cytosol] + H2O [cytosol] + Reduced glutathione [periplasm] → ADP [cytosol] + Reduced glutathione [cytosol] + H+ [cytosol] + Phosphate [cytosol]. Reduced glutathione via ABC system (periplasm), encoded by WP_093793622.1 and WP_093793686.1 and WP_093796499.1 and WP_093797942.1.
- H+ [cytosol] + Indole [cytosol] → H+ [periplasm] + Indole [periplasm]. Indole transport via proton symport, irreversible (periplasm), encoded by WP_093794491.1 or WP_093796259.1 or (WP_093794463.1 and WP_093794491.1) or (WP_093794463.1 and WP_093795086.1) or (WP_093793149.1 and WP_093794463.1 and WP_093795086.1) or (WP_093793149.1 and WP_093795086.1 and WP_093795087.1).
- H+ [periplasm] + Indole [periplasm] ⇌ H+ [cytosol] + Indole [cytosol]. Indole transport via proton symport, reversible (periplasm), no gene assigned.
- L-Threonine [cytosol] + H+ [periplasm] → H+ [cytosol] + L-Threonine [periplasm]. L-threonine efflux transport via proton antiport (periplasm), encoded by WP_093798016.1.
- H+ [periplasm] + L-Threonine [periplasm] ⇌ H+ [cytosol] + L-Threonine [cytosol]. L-threonine reversible transport via proton symport (periplasm), no gene assigned.

Subsystem: Transport, Inner Membrane